Organism: Collinsella intestinalis. Proteins placed by automatic annotation (unreviewed entries).

Member: UDP-glucose 4-epimerase (EC 5.1.3.2). Genes: galE (DW682_00730, A0A414NEQ9)
  UDP-alpha-D-glucose = UDP-alpha-D-galactose [RHEA:22168]

Pathway: galactose metabolism (carbohydrate metabolism) in Collinsella intestinalis.
